Gut microbiome atlas model msp_0888: Propanoate metabolism
Organism: unclassified Muribaculaceae (metagenomic species pangenome msp_0888)
5 reactions.
The model file names no subsystems; reactions are grouped by the subsystem or pathway that their identifiers have in BiGG, VMH, KEGG or MetaCyc, so a group may be only a fragment of its pathway.

reaction | equation | compartment | EC | gene rule | PMID
rxn00990: Acetoacetyl-CoA:acetate CoA-transferase | Acetate + Acetoacetyl-CoA <-> Acetyl-CoA + Acetoacetate | cytosol | 2.8.3.8 | - | -
rxn04794: Acetyl-CoA:formate C-acetyltransferase | CoA + 2-Oxobutyrate -> Formate + Propionyl-CoA | cytosol | 2.3.1.54 | - | -
rxn00670: acetyl-CoA:phosphate acetyltransferase | Phosphate + H+ + Propionyl-CoA <-> CoA + Propionyl phosphate | cytosol | 2.3.1.8 | - | -
rxn00985: ATP:acetate phosphotransferase | ADP + Propionyl phosphate -> ATP + H+ + Propionate | cytosol | 2.7.2.1, 2.7.2.15 | - | -
rxn06691: Propanoyl-CoA:(acceptor) 2,3-oxidoreductase | Propionyl-CoA + Electron-transferring flavoprotein <-> Acrylyl-CoA + Reduced electron-transferring flavoprotein | cytosol | 1.3.99.3 | - | -